Acetyl-CoA biosynthesis in Saccharopolyspora spinosa

Class: Metabolic intermediate biosynthesis. Proteins placed by automatic annotation (unreviewed entries).

Sub-pathway: acetyl-CoA from acetate
Step 1 of 2: acetate kinase (EC 2.7.2.1). Genes: ackA (A8926_3048, A0A2N3XXE6)
  acetate + ATP = acetyl phosphate + ADP [RHEA:11352]
